Lipopolysaccharide biosynthesis - Nissabacter sp. SGAir0207
KEGG pathway nig00540
Organism: Nissabacter sp. SGAir0207 (Prokaryotes > Bacteria > Enterobacteria > Nissabacter)
Projected from a reference pathway through KEGG orthologs, so not all of it need apply to this organism.
Class: Metabolism > Glycan biosynthesis and metabolism

Lipopolysaccharide (LPS) is the major component of the outer membrane of Gram-negative bacteria consisting of three domains: a hydrophobic anchor called lipid A, a non-repeating core oligosaccharide (OS) and a repetitive glycan polymer called O-antigen or O-polysaccharide (O-PS). The enzymes for the biosynthesis of lipid A are well conserved among Gram-negative bacterial species. The core OS connecting lipid A with O-antigen is divided into inner and outer parts. Five core types, K-12 and R1-R4, are identified in Escherichia coli, with the common inner part composed of Kdo (ketodeoxyoctulosonic acid) and Hep (heptose) residues and the outer part made of various sugar residues. O-antigen is the most variable part used for serotyping of pathogenic Escherichia coli, where about 170 types are known. All three domains are involved in toxicity, pathogenicity, antimicrobial resistance and other activities.

## KDO2-lipid A biosynthesis, Raetz pathway, LpxL-LpxM type (module M00060, complete in this genome)
(1) UDP-N-acetyl-alpha-D-glucosamine => UDP-3-O-(3-hydroxytetradecanoyl)-N-acetylglucosamine. (3R)-3-Hydroxytetradecanoyl-[acyl-carrier protein] + UDP-N-acetyl-alpha-D-glucosamine <=> Acyl-carrier protein + UDP-3-O-(3-hydroxytetradecanoyl)-N-acetylglucosamine (R04567, EC 2.3.1.129). Catalysed by UDP-N-acetylglucosamine acyltransferase: C1N62_03380.
(2) UDP-3-O-(3-hydroxytetradecanoyl)-N-acetylglucosamine => UDP-3-O-(3-hydroxytetradecanoyl)-D-glucosamine. UDP-3-O-(3-hydroxytetradecanoyl)-N-acetylglucosamine + H2O <=> UDP-3-O-(3-hydroxytetradecanoyl)-D-glucosamine + Acetate (R04587, EC 3.5.1.108). Catalysed by UDP-3-O-[3-hydroxymyristoyl] N-acetylglucosamine deacetylase: lpxC (C1N62_14205).
(3) UDP-3-O-(3-hydroxytetradecanoyl)-D-glucosamine => UDP-2,3-bis(3-hydroxytetradecanoyl)glucosamine. UDP-3-O-(3-hydroxytetradecanoyl)-D-glucosamine + (3R)-3-Hydroxytetradecanoyl-[acyl-carrier protein] <=> UDP-2,3-bis(3-hydroxytetradecanoyl)glucosamine + Acyl-carrier protein (R04550, EC 2.3.1.191). Catalysed by UDP-3-O-[3-hydroxymyristoyl] glucosamine N-acyltransferase: lpxD (C1N62_03370).
(4) UDP-2,3-bis(3-hydroxytetradecanoyl)glucosamine => Lipid X. UDP-2,3-bis(3-hydroxytetradecanoyl)glucosamine + H2O <=> UMP + Lipid X (R04549, EC 3.6.1.54). Catalysed by UDP-2,3-diacylglucosamine hydrolase: lpxH (C1N62_12400).
(5) UDP-2,3-bis(3-hydroxytetradecanoyl)glucosamine + Lipid X => Lipid A disaccharide. UDP-2,3-bis(3-hydroxytetradecanoyl)glucosamine + Lipid X <=> UDP + Lipid A disaccharide (R04606, EC 2.4.1.182). Catalysed by lipid-A-disaccharide synthase: C1N62_03385.
(6) Lipid A disaccharide => 2,3,2'3'-Tetrakis(3-hydroxytetradecanoyl)-D-glucosaminyl-1,6-beta-D-glucosamine 1,4'-bisphosphate. ATP + Lipid A disaccharide <=> ADP + 2,3,2'3'-Tetrakis(3-hydroxytetradecanoyl)-D-glucosaminyl-1,6-beta-D-glucosamine 1,4'-bisphosphate (R04657, EC 2.7.1.130). Catalysed by tetraacyldisaccharide 4'-kinase: C1N62_10810.
(7) 2,3,2'3'-Tetrakis(3-hydroxytetradecanoyl)-D-glucosaminyl-1,6-beta-D-glucosamine 1,4'-bisphosphate => 3-Deoxy-D-manno-octulosonyl-lipid IV(A). 2,3,2'3'-Tetrakis(3-hydroxytetradecanoyl)-D-glucosaminyl-1,6-beta-D-glucosamine 1,4'-bisphosphate + CMP-3-deoxy-D-manno-octulosonate <=> 3-Deoxy-D-manno-octulosonyl-lipid IV(A) + CMP (R04658, EC 2.4.99.12). Catalysed by 3-deoxy-D-manno-octulosonic-acid transferase: C1N62_17065.
(8) 3-Deoxy-D-manno-octulosonyl-lipid IV(A) => KDO2-lipid IVA. 3-Deoxy-D-manno-octulosonyl-lipid IV(A) + CMP-3-deoxy-D-manno-octulosonate <=> KDO2-lipid IVA + CMP (R05074, EC 2.4.99.13). Catalysed by 3-deoxy-D-manno-octulosonic-acid transferase: C1N62_17065.
(9) KDO2-lipid IVA => Lauroyl-KDO2-lipid IV(A). Dodecanoyl-[acyl-carrier protein] + KDO2-lipid IVA <=> Lauroyl-KDO2-lipid IV(A) + Acyl-carrier protein (R05146, EC 2.3.1.241). Catalysed by Kdo2-lipid IVA lauroyltransferase/acyltransferase: C1N62_10255, C1N62_21025.
(10) Lauroyl-KDO2-lipid IV(A) => KDO2-lipid A. Tetradecanoyl-[acp] + Lauroyl-KDO2-lipid IV(A) <=> KDO2-lipid A + Acyl-carrier protein (R05075, EC 2.3.1.243). Catalysed by lauroyl-Kdo2-lipid IVA myristoyltransferase: msbB (C1N62_07650).

## Further reactions
1-Dephospho-KDO2-lipid A => 1-PEtN-KDO2-lipid A. Phosphatidylethanolamine + 1-Dephospho-KDO2-lipid A <=> Diacylglycerol + 1-PEtN-KDO2-lipid A (R12202, EC 2.7.8.43). Catalysed by lipid A ethanolaminephosphotransferase: C1N62_19305.
Undecaprenyl phosphate alpha-L-Ara4N + 2,3,2'3'-Tetrakis(3-hydroxytetradecanoyl)-D-glucosaminyl-1,6-beta-D-glucosamine 1,4'-bisphosphate => Lipid IIA. Undecaprenyl phosphate alpha-L-Ara4N + 2,3,2'3'-Tetrakis(3-hydroxytetradecanoyl)-D-glucosaminyl-1,6-beta-D-glucosamine 1,4'-bisphosphate <=> Lipid IIA + di-trans,poly-cis-Undecaprenyl phosphate (R09773, EC 2.4.2.43). Catalysed by 4-amino-4-deoxy-L-arabinose transferase: C1N62_21090.
Undecaprenyl phosphate alpha-L-Ara4N + Lipid IVB => Lipid IIB. Undecaprenyl phosphate alpha-L-Ara4N + Lipid IVB <=> Lipid IIB + di-trans,poly-cis-Undecaprenyl phosphate (R12207, EC 2.4.2.43). Catalysed by 4-amino-4-deoxy-L-arabinose transferase: C1N62_21090.
KDO2-lipid IVA => (9Z)-Hexadec-9-enoyl-KDO2-lipid IV(A). Hexadecenoyl-[acyl-carrier protein] + KDO2-lipid IVA <=> (9Z)-Hexadec-9-enoyl-KDO2-lipid IV(A) + Acyl-carrier protein (R10906, EC 2.3.1.242). Catalysed by KDO2-lipid IV(A) palmitoleoyltransferase: C1N62_15570.
(9Z)-Hexadec-9-enoyl-KDO2-lipid IV(A) => Palmitoleoyl-myristoyl-KDO2-lipid A. Tetradecanoyl-[acp] + (9Z)-Hexadec-9-enoyl-KDO2-lipid IV(A) <=> Palmitoleoyl-myristoyl-KDO2-lipid A + Acyl-carrier protein (R12197, EC 2.3.1.243). Catalysed by lauroyl-Kdo2-lipid IVA myristoyltransferase: msbB.
Undecaprenyl phosphate alpha-L-Ara4N + KDO2-lipid A => alpha-Kdo-(2->4)-alpha-Kdo-(2->6)-[4-P-L-Ara4N]-lipid A. KDO2-lipid A + Undecaprenyl phosphate alpha-L-Ara4N <=> alpha-Kdo-(2->4)-alpha-Kdo-(2->6)-[4-P-L-Ara4N]-lipid A + di-trans,poly-cis-Undecaprenyl phosphate (R09781, EC 2.4.2.43). Catalysed by 4-amino-4-deoxy-L-arabinose transferase: C1N62_21090.
KDO2-lipid A => KDO2-lipid A 1-diphosphate. di-trans,poly-cis-Undecaprenyl diphosphate + KDO2-lipid A <=> di-trans,poly-cis-Undecaprenyl phosphate + KDO2-lipid A 1-diphosphate (R11186, EC 2.7.4.29). Catalysed by Kdo2-lipid A phosphotransferase: C1N62_05350.
KDO2-lipid A => PEtN-KDO2-lipid A. Phosphatidylethanolamine + KDO2-lipid A <=> 1,2-Diacyl-sn-glycerol + PEtN-KDO2-lipid A (R11204, EC 2.7.8.42). Catalysed by KDO II ethanolaminephosphotransferase: C1N62_11260, C1N62_00375.
KDO2-lipid A => KDO2-lipid A 1-(2-aminoethyl diphosphate). Phosphatidylethanolamine + KDO2-lipid A <=> Diacylglycerol + KDO2-lipid A 1-(2-aminoethyl diphosphate) (R11555, EC 2.7.8.43). Catalysed by lipid A ethanolaminephosphotransferase: C1N62_19305.
KDO2-lipid A 1-(2-aminoethyl diphosphate) => KDO2-lipid A 1,4'-bis(2-aminoethyl diphosphate). Phosphatidylethanolamine + KDO2-lipid A 1-(2-aminoethyl diphosphate) <=> Diacylglycerol + KDO2-lipid A 1,4'-bis(2-aminoethyl diphosphate) (R11557, EC 2.7.8.43). Catalysed by lipid A ethanolaminephosphotransferase: C1N62_19305.
D-Arabinose 5-phosphate => 3-Deoxy-D-manno-octulosonate 8-phosphate. 3-Deoxy-D-manno-octulosonate 8-phosphate + Orthophosphate <=> Phosphoenolpyruvate + D-Arabinose 5-phosphate + H2O (R03254, EC 2.5.1.55). Catalysed by 2-dehydro-3-deoxyphosphooctonate aldolase (KDO 8-P synthase): C1N62_07470.
3-Deoxy-D-manno-octulosonate 8-phosphate => 3-Deoxy-D-manno-octulosonate. 3-Deoxy-D-manno-octulosonate 8-phosphate + H2O <=> 3-Deoxy-D-manno-octulosonate + Orthophosphate (R03350, EC 3.1.3.45). Catalysed by 3-deoxy-D-manno-octulosonate 8-phosphate phosphatase (KDO 8-P phosphatase): kdsC (C1N62_15340).
3-Deoxy-D-manno-octulosonate => CMP-3-deoxy-D-manno-octulosonate. CTP + 3-Deoxy-D-manno-octulosonate <=> Diphosphate + CMP-3-deoxy-D-manno-octulosonate (R03351, EC 2.7.7.38). Catalysed by 3-deoxy-manno-octulosonate cytidylyltransferase (CMP-KDO synthetase): C1N62_10785, C1N62_21950.
Sedoheptulose 7-phosphate <=> D-glycero-beta-D-manno-Heptose 7-phosphate (R05645, EC 5.3.1.28). Catalysed by D-sedoheptulose 7-phosphate isomerase: gmhA (C1N62_13235).
D-glycero-beta-D-manno-Heptose 7-phosphate => D-glycero-beta-D-manno-Heptose 1,7-bisphosphate. ATP + D-glycero-beta-D-manno-Heptose 7-phosphate <=> ADP + D-glycero-beta-D-manno-Heptose 1,7-bisphosphate (R05646, EC 2.7.1.167). Catalysed by D-beta-D-heptose 7-phosphate kinase / D-beta-D-heptose 1-phosphate adenosyltransferase: C1N62_02395.
D-glycero-beta-D-manno-Heptose 1,7-bisphosphate => D-glycero-beta-D-manno-Heptose 1-phosphate. D-glycero-beta-D-manno-Heptose 1,7-bisphosphate + H2O <=> D-glycero-beta-D-manno-Heptose 1-phosphate + Orthophosphate (R05647, EC 3.1.3.82). Catalysed by D-glycero-D-manno-heptose 1,7-bisphosphate phosphatase: C1N62_03500.
D-glycero-beta-D-manno-Heptose 1-phosphate => ADP-D-glycero-beta-D-manno-heptose. ATP + D-glycero-beta-D-manno-Heptose 1-phosphate <=> Diphosphate + ADP-D-glycero-beta-D-manno-heptose (R05644, EC 2.7.7.70). Catalysed by D-beta-D-heptose 7-phosphate kinase / D-beta-D-heptose 1-phosphate adenosyltransferase: C1N62_02395.
ADP-D-glycero-beta-D-manno-heptose <=> ADP-L-glycero-beta-D-manno-heptose (R05176, EC 5.1.3.20). Catalysed by ADP-L-glycero-D-manno-heptose 6-epimerase: C1N62_17010.
Sedoheptulose 7-phosphate <=> D-glycero-alpha-D-manno-Heptose 7-phosphate (R09769, EC 5.3.1.28). Catalysed by D-sedoheptulose 7-phosphate isomerase: gmhA.
D-glycero-alpha-D-manno-Heptose 1,7-bisphosphate => D-glycero-alpha-D-manno-Heptose 1-phosphate. D-glycero-alpha-D-manno-Heptose 1,7-bisphosphate + H2O <=> D-glycero-alpha-D-manno-Heptose 1-phosphate + Orthophosphate (R09771, EC 3.1.3.83). Catalysed by D-glycero-D-manno-heptose 1,7-bisphosphate phosphatase: C1N62_03500.
Octadecanoyl-[acyl-carrier protein] + H. pylori KDO2-lipid IVA <=> Stearoyl-KDO2-lipid IVA + Acyl-carrier protein (R12193, EC 2.3.1.-). Catalysed by Kdo2-lipid IVA lauroyltransferase/acyltransferase: C1N62_10255, C1N62_21025.
D-Arabinose 5-phosphate <=> D-Ribulose 5-phosphate (R01530, EC 5.3.1.13). Catalysed by arabinose-5-phosphate isomerase: C1N62_11350, C1N62_15335.
3-Deoxy-D-manno-octulosonyl-lipid IV(A) + CMP-3-deoxy-D-manno-octulosonate <=> Di[3-deoxy-D-manno-octulosonyl]-lipid IV(A) + CMP (R06285, EC 2.4.99.13). Catalysed by 3-deoxy-D-manno-octulosonic-acid transferase: C1N62_17065.

## Other genes on the map
C1N62_17020: lipopolysaccharide heptosyltransferase 1 [K02841; EC 2.4.99.23]
C1N62_17015: ADP-heptose--LPS heptosyltransferase [K02843; EC 2.4.99.24]
rfaQ (C1N62_17045): putative lipopolysaccharide heptosyltransferase III [K02849; EC 2.4.99.25]
C1N62_17050: glycosyl transferase family 1 [K02844; EC 2.4.1.-]

## Modules complete in this genome
KDO2-lipid A biosynthesis, Raetz pathway, LpxL-LpxM type (M00060)
